alpha-Linolenic acid metabolism in Corynebacterium neomassiliense
Subsystem of 2079482.3 (emmamglass/ProbioticsAndWomensHealth), a genome-scale metabolic model of Corynebacterium neomassiliense. It holds 3 reactions and 1 gene.
The model file names no subsystems; reactions are grouped by the subsystem or pathway that their identifiers have in BiGG, VMH, KEGG or MetaCyc, so a group may be only a fragment of its pathway.
The model names genes by KEGG entries, such as cva:CVAR_2774. These are probably homologs, not this organism's own genes.

- FAD + OPC4-CoA ⇌ trans-2-Enoyl-OPC4-CoA + FADH2 in the cytosol. rxn07686 (EC 1.3.3.6), encoded by cva:CVAR_2774.
- OPC8-CoA + FAD ⇌ trans-2-Enoyl-OPC8-CoA + FADH2 in the cytosol. rxn07678 (EC 1.3.3.6), encoded by cva:CVAR_2774.
- OPC6-CoA + FAD ⇌ trans-2-Enoyl-OPC6-CoA + FADH2 in the cytosol. rxn07682 (EC 1.3.3.6), encoded by cva:CVAR_2774.